Pathway: Pathogenic Escherichia coli infection - Yersinia enterocolitica FORC_002
KEGG pathway yef05130
Organism: Yersinia enterocolitica FORC_002 (Prokaryotes > Bacteria > Enterobacteria > Yersinia)
Derived from the reference map by orthology, which does not show that the pathway is active here.
Class: Human Diseases > Infectious disease: bacterial

Enteropathogenic E. coli (EPEC) and enterohemorrhagic E. coli (EHEC) are closely related pathogenic strains of Escherichia coli. The hallmark of EPEC/EHEC infections is induction of attaching and effacing (A/E) lesions that damage intestinal epithelial cells. The capacity to form A/E lesions is encoded mainly by the locus of enterocyte effacement (LEE) pathogenicity island. Tir, Map, EspF, EspG are known LEE-encoded effector proteins secreted via the type III secretion system, which is also LEE-encoded, into the host cell. EPEC and EHEC Tir's link the extracellular bacterium to the cell cytoskeleton. Map and EspF are involved in mitochondrion membrane permeabilization. EspG interacts with tubulins and stimulates microtubule destabilization. LEE-encoded adhesin or intimin (Eae) is exported via the general secretory pathway to the periplasm, where it is inserted into the outer membrane. In addition to Tir, two potential host cell-carried intimin receptors, beta1 integrin (ITGB1) and nucleolin (NCL), have so far been identified. The distinguishing feature of EHEC is the elaboration of Shiga-like toxin (Stx). Stx cleaves ribosomal RNA, thereby disrupting protein synthesis and killing the intoxicated epithelial or endothelial cells.

## Genes
- FORC2_1303: glyceraldehyde-3-phosphate dehydrogenase [K00134; EC 1.2.1.12]
- FORC2_1915: glyceraldehyde-3-phosphate dehydrogenase [K00134; EC 1.2.1.12]
- FORC2_3781: type III secretion system needle protein SsaG [K03221]
